Glycogen biosynthesis in Kineococcus rhizosphaerae

Class: Glycan biosynthesis. Proteins placed by automatic annotation (unreviewed entries).

Member: glucose-1-phosphate adenylyltransferase (EC 2.7.7.27). Genes: glgC (CLV37_101280, A0A2T0RA44)
  alpha-D-glucose 1-phosphate + ATP + H(+) = ADP-alpha-D-glucose + diphosphate [RHEA:12120]
Member: maltokinase (EC 2.7.1.175). Genes: CLV37_11288 (A0A2T0QZ42)
  D-maltose + ATP = alpha-maltose 1-phosphate + ADP + H(+) [RHEA:31915]
Other members. Genes: glgB (CLV37_11287, A0A2T0QZ34)
